Organism: Solanum tuberosum
Source: MapMan bin assignment (PLAZA 5.0)

Genes assigned to this bin (1):
- PGSC0003DMG400008888

MapMan bin: Nucleotide metabolism > pyrimidines > salvage pathway > uracil phosphoribosyltransferase (UPP)
Identifier: 6.2.2.2
Parent bin: Nucleotide metabolism > pyrimidines > salvage pathway
